Starch and sucrose metabolism - Candidatus Pseudothioglobus singularis
KEGG pathway tsn00500
Organism: Candidatus Pseudothioglobus singularis (Prokaryotes > Bacteria > other Gammaproteobacteria > Pseudothioglobus)
The steps and any description are KEGG's general ones. This genome's genes are matched to them by orthology.
Class: Metabolism > Carbohydrate metabolism

Reactions:
* D-Glucose 1-phosphate => UDP-glucose. UTP + D-Glucose 1-phosphate <=> Diphosphate + UDP-glucose (R00289, EC 2.7.7.9). Catalysed by UTP--glucose-1-phosphate uridylyltransferase: W908_06950.
* D-Glucose 1-phosphate <=> D-Glucose 6-phosphate (R08639, EC 5.4.2.2). Catalysed by phosphomannomutase / phosphoglucomutase: W908_03710.
* D-Glucose 1-phosphate => CDP-glucose. CTP + D-Glucose 1-phosphate <=> Diphosphate + CDP-glucose (R00956, EC 2.7.7.33). Catalysed by glucose-1-phosphate cytidylyltransferase: W908_07070.
* D-Glucose => D-Glucose 6-phosphate. ATP + D-Glucose <=> ADP + D-Glucose 6-phosphate (R00299, EC 2.7.1.2). Catalysed by glucokinase: glk (W908_05045).
* D-Fructose => D-Fructose 6-phosphate. ATP + D-Fructose <=> ADP + D-Fructose 6-phosphate (R00760, EC 2.7.1.4). Catalysed by fructokinase: W908_01965.
